Pathway: Phosphotransferase system (PTS) - Propioniciclava sp. MC1595
KEGG pathway brt02060
Organism: Propioniciclava sp. MC1595 (Prokaryotes > Bacteria > Actinomycetota > Propioniciclava)
Projected from a reference pathway through KEGG orthologs, so not all of it need apply to this organism.
Class: Environmental Information Processing > Membrane transport

Interactions and regulation (reference wiring, genes placed by orthology):
ptsP activates J4N02_15025 [ptsH] by phosphorylation.
J4N02_15025 [ptsH] activates J4N02_09180 [bglF] and J4N02_15110 [mtlA] by phosphorylation.
J4N02_09180 [bglF] is linked to Arbutin 6-phosphate/Salicin 6-phosphate (relation type not given).
J4N02_15110 [mtlA] is linked to D-Mannitol 1-phosphate (relation type not given).
J4N02_15025 [ptsH] activates J4N02_15030 [fruA] by phosphorylation.
Arbutin/Salicin is linked to J4N02_09180 [bglF] (relation type not given).
Mannitol is linked to J4N02_15110 [mtlA] (relation type not given).

Genes:
ptsP (J4N02_15045): phosphoenolpyruvate--protein phosphotransferase [K08483; EC 2.7.3.9]
J4N02_15025: HPr family phosphocarrier protein [K02784]
J4N02_09180: PTS glucose transporter subunit IIA [K02757; EC 2.7.1.-]
J4N02_15110: PTS mannitol transporter subunit IICBA [K02800; EC 2.7.1.197]
J4N02_15030: PTS sugar transporter subunit IIA [K02770; EC 2.7.1.202]
